Rheinheimera sp. D18
====================

Carbohydrate-active enzymes of this genome, by CAZy family (locus or protein name [GenBank protein]).
Taxonomy ID: 2545632
Lineage: cellular organisms; Bacteria; Pseudomonadati; Pseudomonadota; Gammaproteobacteria; Chromatiales; Chromatiaceae; Rheinheimera; unclassified Rheinheimera
Glycoside Hydrolases (GH) in 12 proteins; GlycosylTransferases (GT) in 32 proteins; Carbohydrate Esterases (CE) in 3 proteins; Carbohydrate-Binding Modules (CBM) in 4 proteins

GH3 (1): E0Z06_13630 [QBL10493.1]
GH23 (3): E0Z06_12175 (MltF) [QBL10224.1]; E0Z06_00100 [QBL08029.1]; E0Z06_05490 [QBL09007.1]
GH23+CBM50+CBM50+CBM50 (1): E0Z06_05225 [QBL08955.1]
GH73 (1): E0Z06_10425 (FlgJ) [QBL09911.1]
GH77 (1): E0Z06_07955 (fragment) [QBL09442.1]
GH103 (1): E0Z06_05645 [QBL09034.1]
GH171 (1): E0Z06_13650 [QBL10497.1]
GHnc (3): E0Z06_10750 [QBL09970.1]; E0Z06_08035 [QBL09458.1]; E0Z06_03325 [QBL08612.1]
GT2 (7): E0Z06_14780 [QBL10695.1]; E0Z06_09925 [QBL09814.1]; E0Z06_09825 [QBL09794.1]; E0Z06_09450 [QBL09725.1]; E0Z06_10365 [QBL09899.1]; E0Z06_08820 [QBL09605.1]; E0Z06_09820 [QBL09793.1]
GT4 (10): E0Z06_09460 [QBL10916.1]; E0Z06_09910 [QBL09811.1]; E0Z06_08840 [QBL09609.1]; E0Z06_08900 [QBL09621.1]; E0Z06_09900 [QBL09809.1]; E0Z06_09890 [QBL09807.1]; E0Z06_08830 [QBL09607.1]; E0Z06_01815 [QBL08343.1]; E0Z06_10345 [QBL09895.1]; E0Z06_08895 [QBL09620.1]
GT9 (1): E0Z06_02355 [QBL08437.1]
GT19 (1): E0Z06_11455 [QBL10085.1]
GT26 (1): E0Z06_09455 [QBL09726.1]
GT28 (1): E0Z06_02565 (MurG) [QBL08474.1]
GT30 (1): E0Z06_02375 [QBL10848.1]
GT51 (3): E0Z06_03710 (MrcB) [QBL10866.1]; E0Z06_11920 [QBL10175.1]; E0Z06_05960 (PbpC) [QBL09087.1]
GT104 (1): E0Z06_08285 (EarP) [QBL09505.1]
GT119 (2): E0Z06_02560 (FtsW) [QBL08473.1]; E0Z06_03330 (RodA) [QBL08613.1]
GTnc (4): E0Z06_06205 [QBL09135.1]; E0Z06_09915 [QBL09812.1]; E0Z06_10255 (PseG) [QBL09878.1]; E0Z06_10340 [QBL09894.1]
CE4 (1): E0Z06_08835 (fragment) [QBL09608.1]
CE9 (1): E0Z06_12960 (NagA) [QBL10371.1]
CE11 (1): E0Z06_02595 [QBL08480.1]
CBM50 (3): E0Z06_00135 [QBL08036.1]; E0Z06_04280 [QBL08787.1]; E0Z06_12295 [QBL10248.1]